# D-Amino acid metabolism - Parascardovia denticolens
KEGG pathway pdo00470
Organism: Parascardovia denticolens (Prokaryotes > Bacteria > Actinomycetota > Parascardovia)
Projected from a reference pathway through KEGG orthologs, so not all of it need apply to this organism.
Class: Metabolism > Metabolism of other amino acids

[Reactions]
L-Alanine <=> D-Alanine (R00401, EC 5.1.1.1). Catalysed by alanine racemase: PSDT_0620.
D-Alanine => D-Alanyl-D-alanine. ATP + 2 D-Alanine <=> ADP + Orthophosphate + D-Alanyl-D-alanine (R01150, EC 6.3.2.4). Catalysed by D-alanine-D-alanine ligase: PSDT_0261.
L-Aspartate <=> D-Aspartate (R00491, EC 5.1.1.13). Catalysed by aspartate racemase: PSDT_0276.
D-Glutamate => UDP-N-acetylmuramoyl-L-alanyl-D-glutamate. ATP + UDP-N-acetylmuramoyl-L-alanine + D-Glutamate <=> ADP + Orthophosphate + UDP-N-acetylmuramoyl-L-alanyl-D-glutamate (R02783, EC 6.3.2.9). Catalysed by UDP-N-acetylmuramoylalanine--D-glutamate ligase: PSDT_0636.
L-Glutamate <=> D-Glutamate (R00260, EC 5.1.1.3). Catalysed by glutamate racemase: PSDT_1191.
